Citrate cycle (TCA cycle) - Enterococcus saigonensis
KEGG pathway esg00020
Organism: Enterococcus saigonensis (Prokaryotes > Bacteria > Bacilli > Enterococcus)
The steps and any description are KEGG's general ones. This genome's genes are matched to them by orthology.
Class: Metabolism > Carbohydrate metabolism

Pyruvate oxidation, pyruvate => acetyl-CoA (module M00307, complete in this genome):
1) Pyruvate + Thiamin diphosphate => 2-(alpha-Hydroxyethyl)thiamine diphosphate. Pyruvate + Thiamin diphosphate <=> 2-(alpha-Hydroxyethyl)thiamine diphosphate + CO2 (R00014, EC 1.2.4.1). Catalysed by pyruvate dehydrogenase E1 component subunit alpha: pdhA (EsVE80_15050); pyruvate dehydrogenase E1 component subunit beta: pdhB (EsVE80_15040).
2) 2-(alpha-Hydroxyethyl)thiamine diphosphate + Enzyme N6-(lipoyl)lysine <=> [Dihydrolipoyllysine-residue acetyltransferase] S-acetyldihydrolipoyllysine + Thiamin diphosphate (R03270, EC 1.2.4.1). Catalysed by pyruvate dehydrogenase E1 component subunit alpha: pdhA; pyruvate dehydrogenase E1 component subunit beta: pdhB.
3) [Dihydrolipoyllysine-residue acetyltransferase] S-acetyldihydrolipoyllysine <=> Acetyl-CoA + Enzyme N6-(dihydrolipoyl)lysine. Acetyl-CoA + Enzyme N6-(dihydrolipoyl)lysine <=> CoA + [Dihydrolipoyllysine-residue acetyltransferase] S-acetyldihydrolipoyllysine (R02569, EC 2.3.1.12). Catalysed by pyruvate dehydrogenase E2 component (dihydrolipoyllysine-residue acetyltransferase): aceF (EsVE80_15030).
- Alternative to steps 1-3: Pyruvate => Acetyl-CoA. Pyruvate + CoA + NAD+ <=> Acetyl-CoA + CO2 + NADH + H+ (R00209, EC 1.2.1.104). Catalysed by pyruvate dehydrogenase E1 component subunit alpha: pdhA; pyruvate dehydrogenase E1 component subunit beta: pdhB; dihydrolipoyl dehydrogenase: lpdA (EsVE80_15020); pyruvate dehydrogenase E2 component (dihydrolipoyllysine-residue acetyltransferase): aceF. Alternatively: 2 Reduced ferredoxin + Acetyl-CoA + CO2 + 2 H+ <=> 2 Oxidized ferredoxin + Pyruvate + CoA (R01196, EC 1.2.7.1). Catalysed by pyruvate-ferredoxin/flavodoxin oxidoreductase: EsVE80_11610. Alternatively: Pyruvate + CoA + Oxidized flavodoxin <=> Acetyl-CoA + CO2 + Reduced flavodoxin (R10866, EC 1.2.8.1). Catalysed by pyruvate-ferredoxin/flavodoxin oxidoreductase: EsVE80_11610.
4) Enzyme N6-(dihydrolipoyl)lysine <=> Enzyme N6-(lipoyl)lysine. Enzyme N6-(dihydrolipoyl)lysine + NAD+ <=> Enzyme N6-(lipoyl)lysine + NADH + H+ (R07618, EC 1.8.1.4). Catalysed by dihydrolipoyl dehydrogenase: lpdA.

Further reactions:
- Oxaloacetate => Phosphoenolpyruvate. ATP + Oxaloacetate <=> ADP + Phosphoenolpyruvate + CO2 (R00341, EC 4.1.1.49). Catalysed by phosphoenolpyruvate carboxykinase (ATP): EsVE80_03450.
- Pyruvate => Oxaloacetate. ATP + Pyruvate + HCO3- <=> ADP + Orthophosphate + Oxaloacetate (R00344, EC 6.4.1.1). Catalysed by pyruvate carboxylase: pycA (EsVE80_14960).

Modules complete in this genome:
- Gluconeogenesis, oxaloacetate => fructose-6P (M00003)
- Pyruvate oxidation, pyruvate => acetyl-CoA (M00307)
